Bile acid biosynthesis in Hirundo rustica rustica

Class: Lipid metabolism. Proteins placed by automatic annotation (unreviewed entries).

Other members. Genes: DUI87_07557 (A0A3M0KQJ6)
